Glutathione metabolism - Stigmatella aurantiaca
KEGG pathway sur00480
Organism: Stigmatella aurantiaca (Prokaryotes > Bacteria > Myxococcota > Stigmatella)
The steps and any description are KEGG's general ones. This genome's genes are matched to them by orthology.
Class: Metabolism > Metabolism of other amino acids

Glutathione biosynthesis, glutamate => glutathione (module M00118, complete in this genome)
Step 1: L-Glutamate => gamma-L-Glutamyl-L-cysteine. ATP + L-Glutamate + L-Cysteine <=> ADP + Orthophosphate + gamma-L-Glutamyl-L-cysteine (R00894, EC 6.3.2.2). Catalysed by glutamate---cysteine ligase: STAUR_0536, STAUR_6477.
Step 2: gamma-L-Glutamyl-L-cysteine => Glutathione. ATP + gamma-L-Glutamyl-L-cysteine + Glycine <=> ADP + Orthophosphate + Glutathione (R00497, EC 6.3.2.3). Catalysed by glutathione synthase: gshB (STAUR_0068).

Further reactions
- NADPH + Glutathione disulfide => NADP+ + Glutathione. 2 Glutathione + NADP+ <=> Glutathione disulfide + NADPH + H+ (R00115, EC 1.8.1.7). Catalysed by glutathione reductase (NADPH): gor (STAUR_1785).
- Glutathione => Glutathione disulfide. Hydrogen peroxide + 2 Glutathione <=> Glutathione disulfide + 2 H2O (R00274, EC 1.11.1.9). Catalysed by glutathione peroxidase: STAUR_6919, STAUR_8049.
- Glutathione => Cys-Gly + L-Glutamate. Glutathione + H2O <=> Cys-Gly + L-Glutamate (R00494, EC 3.4.19.13). Catalysed by gamma-glutamyltranspeptidase / glutathione hydrolase: STAUR_5205, ggt (STAUR_8077).
- Cys-Gly => Glycine + L-Cysteine. Cys-Gly + H2O <=> L-Cysteine + Glycine (R00899, EC 3.4.11.1). Catalysed by leucyl aminopeptidase: STAUR_5730.
- Glutathione + L-Amino acid => (5-L-Glutamyl)-L-amino acid + Cys-Gly. Glutathione + L-Amino acid <=> Cys-Gly + (5-L-Glutamyl)-L-amino acid (R01262, EC 2.3.2.2). Catalysed by gamma-glutamyltranspeptidase / glutathione hydrolase: STAUR_5205, ggt.
- RX + Glutathione => R-S-Glutathione. RX + Glutathione <=> Halide + R-S-Glutathione (R03522, EC 2.5.1.18). Catalysed by glutathione S-transferase: STAUR_0599, STAUR_1160, STAUR_2379, bphK (STAUR_3181), STAUR_4398, STAUR_5259, STAUR_6905, STAUR_6965, STAUR_7102, STAUR_7383, STAUR_7750, STAUR_7777.
- R-S-Glutathione => R-S-Cysteinylglycine + L-Glutamate. R-S-Glutathione + H2O <=> R-S-Cysteinylglycine + L-Glutamate (R03916, EC 2.3.2.2). Catalysed by gamma-glutamyltranspeptidase / glutathione hydrolase: STAUR_5205, ggt.
- R-S-Cysteinylglycine => S-Substituted L-cysteine + Glycine. R-S-Cysteinylglycine + H2O <=> S-Substituted L-cysteine + Glycine (R04951, EC 3.4.11.1). Catalysed by leucyl aminopeptidase: STAUR_5730.
- NADP+ => NADPH. Isocitrate + NADP+ <=> 2-Oxoglutarate + CO2 + NADPH + H+ (R00267, EC 1.1.1.42). Catalysed by isocitrate dehydrogenase: icd (STAUR_4050).
- NADP+ => NADPH. 6-Phospho-D-gluconate + NADP+ <=> D-Ribulose 5-phosphate + CO2 + NADPH + H+ (R01528, EC 1.1.1.44). Catalysed by 6-phosphogluconate dehydrogenase: gnd (STAUR_7041).
- NADP+ => NADPH. beta-D-Glucose 6-phosphate + NADP+ <=> D-Glucono-1,5-lactone 6-phosphate + NADPH + H+ (R02736, EC 1.1.1.363, 1.1.1.49). Catalysed by glucose-6-phosphate 1-dehydrogenase: zwf (STAUR_7039).
- Putrescine => Spermidine. S-Adenosylmethioninamine + Putrescine <=> 5'-Methylthioadenosine + Spermidine (R01920, EC 2.5.1.16). Catalysed by spermidine synthase: STAUR_1795.
- Cadaverine => Aminopropylcadaverine. S-Adenosylmethioninamine + Cadaverine <=> 5'-Methylthioadenosine + Aminopropylcadaverine (R08359, EC 2.5.1.16). Catalysed by spermidine synthase: STAUR_1795.

Modules complete in this genome
- Glutathione biosynthesis, glutamate => glutathione (M00118)
